A KEGG organism pathway
Organism: Blastococcus sp. PRF04-17 (Prokaryotes > Bacteria > Actinomycetota > Blastococcus)
Genes are placed on KEGG's reference pathway by orthology. The organism may not use every step.

## Genes
secD (MVA48_05400): protein translocase subunit SecD [K03072]
secD (MVA48_09115): protein translocase subunit SecD [K12257]
secF (MVA48_05395): protein translocase subunit SecF [K03074]
secG (MVA48_01595): preprotein translocase subunit SecG [K03075]
secY (MVA48_19195): preprotein translocase subunit SecY [K03076]
yajC (MVA48_05405): preprotein translocase subunit YajC [K03210]
secA (MVA48_20275): preprotein translocase subunit SecA [K03070; EC 7.4.2.8]
ftsY (MVA48_21695): signal recognition particle-docking protein FtsY [K03110]
ffh (MVA48_21740): signal recognition particle protein [K03106; EC 3.6.5.4]
tatA (MVA48_03770): Sec-independent protein translocase subunit TatA [K03116]
MVA48_10825: twin-arginine translocase TatA/TatE family subunit [K03117]
tatC (MVA48_03775): twin-arginine translocase subunit TatC [K03118]

This pathway is Bacterial secretion system - Blastococcus sp. PRF04-17.
KEGG pathway blap03070
Class: Environmental Information Processing > Membrane transport
